Cyanoamino acid metabolism - Neisseria sp. KEM232
KEGG pathway nek00460
Organism: Neisseria sp. KEM232 (Prokaryotes > Bacteria > Betaproteobacteria > Neisseria)
Derived from the reference map by orthology, which does not show that the pathway is active here.
Class: Metabolism > Metabolism of other amino acids

Reactions:
L-Asparagine => L-Aspartate. L-Asparagine + H2O <=> L-Aspartate + Ammonia (R00485, EC 3.5.1.1). Catalysed by L-asparaginase: CGZ77_03615.
Glycine <=> L-Serine. 5,10-Methylenetetrahydrofolate + Glycine + H2O <=> Tetrahydrofolate + L-Serine (R00945, EC 2.1.2.1). Catalysed by glycine hydroxymethyltransferase: glyA (CGZ77_06685).
